Histidine metabolism in Pararhodospirillum photometricum DSM 122
Subsystem of EMBL GEMs Pararhodospirillum photometricum DSM 122, a genome-scale metabolic model of Pararhodospirillum photometricum DSM 122. It holds 11 reactions and 13 genes.
The model file names no subsystems; reactions are grouped by the subsystem or pathway that their identifiers have in BiGG, VMH, KEGG or MetaCyc, so a group may be only a fragment of its pathway.

- H2O + N-Formyl-L-glutamate => Formate + L-Glutamate + 2 H+ in the cytosol. N-Formyl-L-glutamate amidohydrolase (EC 3.5.1.68), encoded by WP_014413773.1.
- L-Glutamate + 3-(Imidazol-4-yl)-2-oxopropyl phosphate => 2-Oxoglutarate + L-Histidinol phosphate in the cytosol. Histidinol-phosphate transaminase (EC 2.6.1.9), encoded by WP_014415890.1.
- H2O + L-Histidinol phosphate => L-Histidinol + Phosphate in the cytosol. Histidinol-phosphatase (EC 3.1.3.15), encoded by WP_014414477.1 or WP_041793803.1.
- H2O + L-Histidinol + 2 NAD+ => 3 H+ + L-Histidine + 2 NADH in the cytosol. Histidinol dehydrogenase (EC 1.1.1.23), encoded by WP_014413786.1.
- ATP + Alpha-D-Ribose 5-phosphate <=> AMP + H+ + 5-Phospho-alpha-D-ribose 1-diphosphate in the cytosol. Phosphoribosylpyrophosphate synthetase (EC 2.7.6.1), encoded by WP_014414605.1.
- ATP + 5-Phospho-alpha-D-ribose 1-diphosphate => Diphosphate + 1-(5-Phosphoribosyl)-ATP in the cytosol. ATP phosphoribosyltransferase (EC 2.4.2.17), encoded by WP_041796421.1.
- H2O + 1-(5-Phosphoribosyl)-ATP => H+ + Diphosphate + 1-(5-Phosphoribosyl)-AMP in the cytosol. Phosphoribosyl-ATP pyrophosphatase (EC 3.6.1.31), encoded by WP_041794531.1.
- H2O + 1-(5-Phosphoribosyl)-AMP => 1-(5-Phosphoribosyl)-5-[(5-phosphoribosylamino)methylideneamino]imidazole-4-carboxamide in the cytosol. Phosphoribosyl-AMP cyclohydrolase (EC 3.5.4.19), encoded by WP_041793641.1.
- 1-(5-Phosphoribosyl)-5-[(5-phosphoribosylamino)methylideneamino]imidazole-4-carboxamide <=> 5-[(5-phospho-1-deoxyribulos-1-ylamino)methylideneamino]-1-(5-phosphoribosyl)imidazole-4-carboxamide in the cytosol. 1-(5-phosphoribosyl)-5-[(5-phosphoribosylamino)methylideneamino)imidazole-4-carboxamide isomerase (EC 5.3.1.16), encoded by WP_041794528.1.
- L-Glutamine + 5-[(5-phospho-1-deoxyribulos-1-ylamino)methylideneamino]-1-(5-phosphoribosyl)imidazole-4-carboxamide => 5-Amino-1-(5-Phospho-D-ribosyl)imidazole-4-carboxamide + D-erythro-1-(Imidazol-4-yl)glycerol 3-phosphate + L-Glutamate + H+ in the cytosol. Imidazole-glycerol-3-phosphate synthase (EC 4.1.3.-), encoded by WP_014414329.1 and WP_041794525.1.
- D-erythro-1-(Imidazol-4-yl)glycerol 3-phosphate => H2O + 3-(Imidazol-4-yl)-2-oxopropyl phosphate in the cytosol. Imidazoleglycerol-phosphate dehydratase (EC 4.2.1.19), encoded by WP_041794522.1.

Genes: WP_041796421.1, WP_014413786.1, WP_014414477.1, WP_041793803.1, WP_014415890.1, WP_014414329.1, WP_041794525.1, WP_041794522.1, WP_014413773.1, WP_041793641.1, WP_041794531.1, WP_041794528.1, WP_014414605.1